Organism: Physcomitrium patens
Source: MapMan bin assignment (MapMan store resource 542)

Genes assigned to this bin (1):
- pp3c4_16500v3.1

MapMan bin: RNA biosynthesis > RNA polymerase III-dependent transcription > TFIIIc transcription factor complex > promotor-binding component TFC3
Identifier: 15.4.4.3
Parent bin: RNA biosynthesis > RNA polymerase III-dependent transcription > TFIIIc transcription factor complex
